AGORA2 Eggerthella lenta DSM 15644: Phenylalanine metabolism
Organism: Eggerthella lenta DSM 15644
12 reactions and 26 genes.

1. L-Arogenate hydro-lyase (AROH), EC 4.2.1.51
   L-Arogenate + H+ -> CO2 + H2O + L-phenylalanine  (cytosol)
   Genes: Eggerthella_lenta_DSM15644.CDS.868_CDS or Eggerthella_lenta_DSM15644.CDS.868

2. Phenylalanine Transaminase (PHETA1), EC 2.6.1.1, 2.6.1.42, 2.6.1.5, 2.6.1.57, 2.6.1.58, 2.6.1.9
   2-Oxoglutarate + L-phenylalanine <-> L-glutamate + keto-phenylpyruvate  (cytosol)
   Genes: (Eggerthella_lenta_DSM15644.CDS.2003 or Eggerthella_lenta_DSM15644.CDS.2003_CDS) or ((Eggerthella_lenta_DSM15644.CDS.2579 or Eggerthella_lenta_DSM15644.CDS.2579_CDS) and unknown gene)

3. L-Phenylalanine Carboxy-Lyase (PHYCBOXL), EC 4.1.1.28, 4.1.1.53
   H+ + L-phenylalanine -> CO2 + 2-phenylethanamine  (cytosol)
   Genes: Eggerthella_lenta_DSM15644.CDS.1401_CDS or Eggerthella_lenta_DSM15644.CDS.1401

4. 3-deoxy-D-arabino-heptulosonate 7-phosphate synthetase (DDPA), EC 4.1.2.15
   D-Erythrose 4-phosphate + H2O + Phosphoenolpyruvate -> 2-Dehydro-3-deoxy-D-arabino-heptonate 7-phosphate + phosphate  (cytosol)
   Genes: (Eggerthella_lenta_DSM15644.CDS.660 or Eggerthella_lenta_DSM15644.CDS.660_CDS) and unknown genes

5. 3-dehydroquinate synthase (DHQS), EC 4.2.3.4
   2-Dehydro-3-deoxy-D-arabino-heptonate 7-phosphate -> 3-Dehydroquinate + phosphate  (cytosol)
   Genes: Eggerthella_lenta_DSM15644.CDS.1020 or Eggerthella_lenta_DSM15644.CDS.1020_CDS

6. 3-dehydroquinate dehydratase, irreversible (DHQTi), EC 4.2.1.10
   3-Dehydroquinate -> 3-Dehydroshikimate + H2O  (cytosol)
   Genes: Eggerthella_lenta_DSM15644.CDS.1021 or Eggerthella_lenta_DSM15644.CDS.1021_CDS

7. shikimate dehydrogenase (SHK3Dr), EC 1.1.1.25
   3-Dehydroshikimate + H+ + NADPH <-> NADP+ + Shikimate  (cytosol)
   Genes: Eggerthella_lenta_DSM15644.CDS.1017_CDS or Eggerthella_lenta_DSM15644.CDS.1017

8. shikimate kinase (SHKK), EC 2.7.1.71
   ATP + Shikimate -> ADP + H+ + Shikimate 5-phosphate  (cytosol)
   Genes: Eggerthella_lenta_DSM15644.CDS.2307_CDS or Eggerthella_lenta_DSM15644.CDS.1019 or Eggerthella_lenta_DSM15644.CDS.2307 or Eggerthella_lenta_DSM15644.CDS.1019_CDS

9. 3-phosphoshikimate 1-carboxyvinyltransferase (PSCVT), EC 2.5.1.19
   Phosphoenolpyruvate + Shikimate 5-phosphate <-> 5-O-(1-Carboxyvinyl)-3-phosphoshikimate + phosphate  (cytosol)
   Genes: Eggerthella_lenta_DSM15644.CDS.191 or Eggerthella_lenta_DSM15644.CDS.191_CDS

10. chorismate synthase (CHORS), EC 4.2.3.5
   5-O-(1-Carboxyvinyl)-3-phosphoshikimate -> chorismate + phosphate  (cytosol)
   Genes: Eggerthella_lenta_DSM15644.CDS.1018 or Eggerthella_lenta_DSM15644.CDS.1018_CDS

11. L-arogenate:2-oxoglutarate aminotransferase (LARGNAT), EC 2.6.1.57
   L-Arogenate + Oxaloacetate <-> L-aspartate + Prephenate  (cytosol)
   Genes: Eggerthella_lenta_DSM15644.CDS.2003 or Eggerthella_lenta_DSM15644.CDS.2003_CDS

12. prephenate dehydratase (PPNDH), EC 4.2.1.51
   H+ + Prephenate -> CO2 + H2O + keto-phenylpyruvate  (cytosol)
   Genes: (Eggerthella_lenta_DSM15644.CDS.122 or Eggerthella_lenta_DSM15644.CDS.122_CDS) or (Eggerthella_lenta_DSM15644.CDS.868_CDS or Eggerthella_lenta_DSM15644.CDS.868)